Organism: Brassica rapa
Source: MapMan bin assignment (PLAZA 5.0)

Genes assigned to this bin (14):
BraA01t02987Z, BraA03t10889Z, BraA03t11210Z, BraA04t18198Z, BraA04t18199Z, BraA05t19956Z, BraA06t26253Z, BraA09t37056Z, BraA09t37155Z, BraA09t37156Z, BraA09t39779Z, BraA09t39780Z, BraA10t42891Z, BraA10t44584Z

MapMan bin: Protein homeostasis > proteolysis > protease inhibitor activities > Serpin protease inhibitor
Identifier: 19.4.6.1
Parent bin: Protein homeostasis > proteolysis > protease inhibitor activities
